Organism: Marisediminicola antarctica. Proteins placed by automatic annotation (unreviewed entries).

Sub-pathway: L-homoserine from L-aspartate
Step 1 of 3: aspartate kinase (EC 2.7.2.4). Genes: BHD05_00465 (A0A7L5AH03)
  L-aspartate + ATP = 4-phospho-L-aspartate + ADP [RHEA:23776]
Step 2 of 3: aspartate-semialdehyde dehydrogenase (EC 1.2.1.11). Genes: asd (BHD05_00460, A0A7L5ADU6)
  L-aspartate 4-semialdehyde + phosphate + NADP(+) = 4-phospho-L-aspartate + NADPH + H(+) [RHEA:24284]
Step 3 of 3: homoserine dehydrogenase (EC 1.1.1.3). Genes: BHD05_08300 (A0A7L5AKJ5)
  L-homoserine + NAD(+) = L-aspartate 4-semialdehyde + NADH + H(+) [RHEA:15757]
  L-homoserine + NADP(+) = L-aspartate 4-semialdehyde + NADPH + H(+) [RHEA:15761]

Sub-pathway: O-acetyl-L-homoserine from L-homoserine
Step 1 of 1: homoserine O-acetyltransferase (EC 2.3.1.31). Genes: metXA (BHD05_07630, A0A7L5AML2)
  L-homoserine + acetyl-CoA = O-acetyl-L-homoserine + CoA [RHEA:13701]

Pathway: L-methionine biosynthesis via de novo pathway (amino-acid biosynthesis) in Marisediminicola antarctica.
